Biotin biosynthesis in Taibaiella chishuiensis

Class: Cofactor biosynthesis. Proteins placed by automatic annotation (unreviewed entries).

Sub-pathway: 7,8-diaminononanoate from 8-amino-7-oxononanoate (SAM route)
Step 1 of 1: adenosylmethionine--8-amino-7-oxononanoate transaminase (EC 2.6.1.62). Genes: bioA (B0I18_106107, A0A2P8D1K6)
  (8S)-8-amino-7-oxononanoate + S-adenosyl-L-methionine = S-adenosyl-4-methylsulfanyl-2-oxobutanoate + (7R,8S)-7,8-diammoniononanoate [RHEA:16861]

Sub-pathway: biotin from 7,8-diaminononanoate
Step 1 of 2: dethiobiotin synthase (EC 6.3.3.3). Genes: bioD (B0I18_106106, A0A2P8D1Q2)
  (7R,8S)-7,8-diammoniononanoate + CO2 + ATP = (4R,5S)-dethiobiotin + ADP + phosphate + 3 H(+) [RHEA:15805]
Step 2 of 2: biotin synthase (EC 2.8.1.6). Genes: bioB (B0I18_106104, A0A2P8D1J4)
  (4R,5S)-dethiobiotin + (sulfur carrier)-SH + 2 reduced [2Fe-2S]-[ferredoxin] + 2 S-adenosyl-L-methionine = (sulfur carrier)-H + biotin + 2 5'-deoxyadenosine + 2 L-methionine + 2 oxidized [2Fe-2S]-[ferredoxin] [RHEA:22060]
